Organism: Actinidia chinensis
Source: MapMan bin assignment (PLAZA 5.0)

Salvage phytyl-diphosphate (2):
Actinidia12601 Actinidia37024

Isochorismate synthase (1):
Actinidia19057

Multifunctional protein (1):
Actinidia30181

2-succinylbenzoate:CoA ligase (1):
Actinidia33686

1,4-dihydroxy-2-naphthoyl-CoA synthase (2):
Actinidia13502, Actinidia15054

1,4-dihydroxy-2-naphthoyl-CoA thioesterase (2):
Actinidia24555, Actinidia21905

1,4-dihydroxy-2-naphtoate-phytyltransferase (1):
Actinidia24004

2-phytyl-1,4-naphthoquinone methyltransferase (2):
Actinidia08146, Actinidia27797

MapMan bin: Coenzyme metabolism > phylloquinone biosynthesis
Identifier: 7.14
Parent bin: Coenzyme metabolism
Child terms with annotated genes: Coenzyme metabolism > phylloquinone biosynthesis > salvage phytyl-diphosphate biosynthesis (2); Coenzyme metabolism > phylloquinone biosynthesis > isochorismate synthase (ICS) (1); Coenzyme metabolism > phylloquinone biosynthesis > multifunctional phylloquinone biosynthesis protein (PHYLLO) (1); Coenzyme metabolism > phylloquinone biosynthesis > 2-succinylbenzoate:CoA ligase (MenE) (1); Coenzyme metabolism > phylloquinone biosynthesis > 1,4-dihydroxy-2-naphthoyl-CoA synthase (MenB/DHNS) (2); Coenzyme metabolism > phylloquinone biosynthesis > 1,4-dihydroxy-2-naphthoyl-CoA thioesterase (MenH/DHNAT) (2); Coenzyme metabolism > phylloquinone biosynthesis > 1,4-dihydroxy-2-naphtoate-phytyltransferase (MenA/ABC4) (1); Coenzyme metabolism > phylloquinone biosynthesis > 2-phytyl-1,4-naphthoquinone methyltransferase (MenG) (2)
